Pentose phosphate pathway in Pseudomonas borbori

Class: Carbohydrate degradation. Proteins placed by automatic annotation (unreviewed entries).

Sub-pathway: D-ribose 5-phosphate from D-ribulose 5-phosphate (non-oxidative stage)
Step 1 of 1: ribose-5-phosphate isomerase (EC 5.3.1.6). Genes: rpiA (SAMN05216190_11779, A0A1I5SUT4)
  aldehydo-D-ribose 5-phosphate = D-ribulose 5-phosphate [RHEA:14657]

Sub-pathway: D-glyceraldehyde 3-phosphate and beta-D-fructose 6-phosphate from D-ribose 5-phosphate and D-xylulose 5-phosphate (non-oxidative stage)
Step 2 of 3: transaldolase (EC 2.2.1.2). Genes: tal (SAMN05216190_1676, A0A1I5XLY9)
  D-sedoheptulose 7-phosphate + D-glyceraldehyde 3-phosphate = D-erythrose 4-phosphate + beta-D-fructose 6-phosphate [RHEA:17053]

Sub-pathway: D-ribulose 5-phosphate from D-glucose 6-phosphate (oxidative stage)
Step 1 of 3: glucose-6-phosphate dehydrogenase (NADP(+)) (EC 1.1.1.49); glucose-6-phosphate dehydrogenase [NAD(P)(+)] (EC 1.1.1.363). Genes: zwf (SAMN05216190_101234, A0A1I5KHQ3), zwf (SAMN05216190_11280, A0A1I5R5T2)
  D-glucose 6-phosphate + NADP(+) = 6-phospho-D-glucono-1,5-lactone + NADPH + H(+) [RHEA:15841]
Step 2 of 3: 6-phosphogluconolactonase (EC 3.1.1.31). Genes: pgl (SAMN05216190_101235, A0A1I5KHT6)
  6-phospho-D-glucono-1,5-lactone + H2O = 6-phospho-D-gluconate + H(+) [RHEA:12556]
